Molybdopterin biosynthesis in Actinobacillus lignieresii

Class: Cofactor biosynthesis. Proteins placed by automatic annotation (unreviewed entries).

Member: molybdopterin synthase (EC 2.8.1.12). Genes: moaE (NCTC4191_00676, A0A380TTS7)
  2 [molybdopterin-synthase sulfur-carrier protein]-C-terminal-Gly-aminoethanethioate + cyclic pyranopterin phosphate + H2O = molybdopterin + 2 [molybdopterin-synthase sulfur-carrier protein]-C-terminal Gly-Gly + 2 H(+) [RHEA:26333]
Member: molybdopterin adenylyltransferase (EC 2.7.7.75). Genes: mogA (NCTC4191_01676, A0A380U3I5)
  molybdopterin + ATP + H(+) = adenylyl-molybdopterin + diphosphate [RHEA:31331]
Member: molybdopterin molybdotransferase (EC 2.10.1.1). Genes: moeA (NCTC4191_01054, A0A380TXY0)
  adenylyl-molybdopterin + molybdate = Mo-molybdopterin + AMP + H(+) [RHEA:35047]
Member: cyclic pyranopterin monophosphate synthase (EC 4.6.1.17). Genes: moaC (NCTC4191_00678, A0A380TVU2)
  (8S)-3',8-cyclo-7,8-dihydroguanosine 5'-triphosphate = cyclic pyranopterin phosphate + diphosphate [RHEA:49580]
Other members. Genes: moaD (NCTC4191_00677, A0A380TTN7)
